MapMan bin: Nutrient uptake > metal homeostasis > iron > regulation > bHLH-IVa-class iron homeostasis regulator
Species: Lupinus albus
Database: MapMan bin assignment (PLAZA 5.0)
Identifier: 25.4.2.1.7
Parent bin: Nutrient uptake > metal homeostasis > iron > regulation

Genes assigned to this bin (14):
Lalb_Chr05g0213921, Lalb_Chr05g0213931, Lalb_Chr05g0220491, Lalb_Chr05g0220501, Lalb_Chr09g0323821, Lalb_Chr09g0327051, Lalb_Chr09g0329411, Lalb_Chr14g0373971, Lalb_Chr15g0090231, Lalb_Chr16g0385951, Lalb_Chr16g0385961, Lalb_Chr22g0350721, Lalb_Chr24g0395361, Lalb_Chr25g0279151
